AGORA2 Lactobacillus antri DSM 16041: genome-scale metabolic model of Lactobacillus antri DSM 16041 (version 2.01)
AGORA2 reconstructs the metabolism of human-associated microbes: drafts from KBase/ModelSEED refined with the DEMETER pipeline (Heinken et al. 2023, PMID 36658342).

The model has 1047 reactions, 963 metabolites and 683 genes. Metabolites by compartment: cytoplasm 844, extracellular 119.
Reactions are grouped by the subsystem they have in other AGORA2 strains.

Subsystems (reactions, genes):
- Glycerophospholipid metabolism: 153, 17
- Exchange/demand reaction: 130, 115
- Transport, extracellular: 119, 91
- Fatty acid synthesis: 113, 9
- Nucleotide interconversion: 59, 34
- Cell wall biosynthesis: 48, 21
- Glycolysis/gluconeogenesis: 25, 42
- Pyrimidine synthesis: 23, 16
- Pentose phosphate pathway: 21, 24
- Peptide metabolism: 18, 3
- Valine, leucine, and isoleucine metabolism: 14, 10
- Pyruvate metabolism: 14, 23
- Starch and sucrose metabolism: 14, 5
- Arginine and proline metabolism: 13, 18
- Aminosugar metabolism: 13, 12
- Vitamin B2 metabolism: 13, 12
- Methionine and cysteine metabolism: 12, 14
- Purine synthesis: 11, 13
- Folate metabolism: 11, 10
- Alanine and aspartate metabolism: 10, 16
- Ubiquinone and other terpenoid-quinone biosynthesis: 10, 10
- NAD metabolism: 10, 13
- Lysine metabolism: 9, 10
- Citric acid cycle: 9, 9
- CoA synthesis: 9, 8
- Respiration: 9, 16
- Thiamine metabolism: 9, 16
- Purine catabolism: 8, 11
- Fatty acid oxidation: 8, 4
- Glycine, serine, alanine, and threonine metabolism: 8, 7
- Plant polysaccharide degradation: 8, 3
- Fructose and mannose metabolism: 7, 7
- Butanoate metabolism: 6, 6
- Pyrimidine catabolism: 6, 5
- Vitamin B6 metabolism: 6, 6
- Galactose metabolism: 6, 9
- Bile acid metabolism: 5, 3
- Pentose and glucuronate interconversions: 5, 9
- Terpenoid backbone biosynthesis: 5, 3
- Phenylalanine metabolism: 5, 7
- Squalene and cholesterol synthesis: 5, 5
- Inositol phosphate metabolism: 4, 2
- Drug metabolism: 4, 3
- Nucleotide salvage pathway: 4, 6
- Cholesterol metabolism: 4, 2
- Lipopolysaccharide biosynthesis: 4, 4
- Glutamate metabolism: 4, 5
- Glyoxylate and dicarboxylate metabolism: 4, 4
- Benzoate degradation: 2, 2
- Beta-alanine metabolism: 2, 1
- Glutathione metabolism: 2, 5
- Biotin metabolism: 2, 7
- Heme synthesis: 2, 3
- Nucleotide sugar metabolism: 2, 2
- Histidine metabolism: 2, 2
- Unassigned: 2, 2
- Propanoate metabolism: 2, 2
- Tryptophan metabolism: 1, 1
- Aminobenzoate degradation: 1, 1
- Urea cycle: 1, 0
- Heparan sulfate degradation: 1, 4
- tRNA Charging: 1, 1
- Biosynthesis of siderophore group nonribosomal peptides: 1, 1
- Oxidative phosphorylation: 1, 1
- Lipoate metabolism: 1, 2
- Selenoamino acid metabolism: 1, 1
- ROS detoxification: 1, 2
- Others: 1, 1
- Sulfur metabolism: 1, 2
- Tyrosine metabolism: 1, 4
- Reactions with no subsystem: 1, 0

Biomass reaction biomass525: 0.0078094 acyl carrier protein + 0.092476 Peptidoglycan polymer (n subunits) + 0.50006 L-alanine + 0.0078094 S-Adenosyl-L-methionine + 0.28827 L-arginine + 0.23468 L-asparagine + 0.23468 L-aspartate + 40.1701 ATP + 0.0078094 calcium(2+) + 0.0078094 Chloride + 0.0078094 Coenzyme A + 0.0078094 Co2+ + 0.12988 CTP + 0.0078094 Cu2+ + 0.08898 L-cysteine + 0.011747 dATP + 0.011747 dCTP + 0.011747 dGTP + DNA replication + 0.011747 dTTP + 0.0078094 Flavin adenine dinucleotide oxidized + 0.0078094 Fe2+ + 0.0078094 Fe3+ + 0.25601 L-glutamine + 0.25601 L-glutamate + 0.5958 Glycine + 0.001806 glycerol teichoic acid (n=45), linked, unsubstituted + 0.001806 glycerol teichoic acid (n=45), linked, D-ala substituted + 0.001806 glycerol teichoic acid (n=45), linked, glucose substituted + 0.2091 GTP + 34.7965 Water + 0.092623 L-histidine + 0.28255 L-isoleucine + 0.0078094 potassium + 0.43866 L-leucine + 0.33355 L-lysine + 0.14934 L-methionine + 0.0078094 magnesium + 0.0078094 Mn2+ + 0.0078094 Nicotinamide adenine dinucleotide + 0.0078094 Nicotinamide adenine dinucleotide phosphate + 0.18056 L-phenylalanine + 0.21543 L-proline + Protein biosynthesis + 0.0078094 Pyridoxal 5-phosphate + 0.0078094 Riboflavin + RNA transcription + 0.2097 L-serine + 0.0078094 sulfate + 0.001885 minor teichoic acid (acetylgalactosamine glucose phosphate, n=30) + 0.24665 L-threonine + 0.055157 L-tryptophan + 0.13425 L-tyrosine + 0.092476 Undecaprenyl diphosphate + 0.14027 UTP + 0.4116 L-valine + 0.0078094 Zinc => 0.092476 Peptidoglycan polymer (n-1 subunits) + 40 ADP + 0.0078094 apoprotein + Produced biomass + 40 proton + 39.9922 hydrogenphosphate + 0.6024 Diphosphate